Organism: Luteipulveratus halotolerans. Proteins placed by automatic annotation (unreviewed entries).

Other members. Genes: VV01_11625 (A0A0L6CIL8)

Pathway: L-phenylalanine degradation (amino-acid degradation) in Luteipulveratus halotolerans.
